Organism: Pseudoponticoccus marisrubri. Proteins placed by automatic annotation (unreviewed entries).

Other members. Genes: AVJ23_19405 (A0A0W7WEV8)

Pathway: methylamine degradation (one-carbon metabolism) in Pseudoponticoccus marisrubri.
